Pathway: Base excision repair - Streptomyces lydicus A02
KEGG pathway sld03410
Organism: Streptomyces lydicus A02 (Prokaryotes > Bacteria > Actinomycetota > Streptomyces)
The steps and any description are KEGG's general ones. This genome's genes are matched to them by orthology.
Class: Genetic Information Processing > Replication and repair

## Genes
  T261_3804: Endonuclease III [K10773; EC 3.2.2.-, 4.2.99.18]
  T261_7289: Uracil-DNA glycosylase 2 [K03648; EC 3.2.2.27]
  T261_0946: Uracil-DNA glycosylase 1 [K03648; EC 3.2.2.27]
  T261_3651: Adenine DNA glycosylase [K03575; EC 3.2.2.31]
  T261_6363: Putative 3-methyladenine DNA glycosylase [K03652; EC 3.2.2.21]
  T261_2472: Formamidopyrimidine-DNA glycosylase [K10563; EC 3.2.2.23, 4.2.99.18]
  T261_2325: putative endonuclease 8 2 [K05522; EC 3.2.2.-, 4.2.99.18]
  T261_5440: Endonuclease 8 1 [K05522; EC 3.2.2.-, 4.2.99.18]
  T261_1288: hypothetical protein [K13529; EC 3.2.2.21]
  T261_1732: hypothetical protein [K13529; EC 3.2.2.21]
  T261_1892: hypothetical protein [K13529; EC 3.2.2.21]
  T261_2103: DNA-3-methyladenine glycosylase 1 [K01246; EC 3.2.2.20]
  T261_2918: DNA-3-methyladenine glycosylase 1 [K01246; EC 3.2.2.20]
  T261_0562: G/U mismatch-specific DNA glycosylase [K03649; EC 3.2.2.28]
  T261_0340: hypothetical protein [K21929; EC 3.2.2.27]
  T261_7115: hypothetical protein [K21929; EC 3.2.2.27]
  T261_4907: hypothetical protein [K01142; EC 3.1.11.2]
  T261_1810: hypothetical protein [K01142; EC 3.1.11.2]
  T261_6056: putative endonuclease 4 [K01151; EC 3.1.21.2]
  T261_6182: DNA polymerase I [K02335; EC 2.7.7.7]
  T261_2568: DNA ligase [K01972; EC 6.5.1.2]
